One subsystem of AGORA2 Bacillus rubiinfantis mt2, a genome-scale metabolic model of Bacillus rubiinfantis mt2, version 2.01: 5 reactions and 5 genes.

- D-Fructose 1-phosphate <-> Dihydroxyacetone phosphate + D-Glyceraldehyde in the cytosol. D-Fructose 1-Phosphate D-Glyceraldehyde-3-Phosphate-Lyase (EC 4.1.2.13), encoded by BN1069_RS04445. Rhea 30854; KEGG R02568; MetaNetX MNXR99460.
- ATP + D-Mannose -> ADP + H+ + D-Mannose 6-phosphate in the cytosol. Hexokinase (D-Mannose:ATP) (EC 2.7.1.1, 2.7.1.7), no gene assigned. Rhea 11031; KEGG R01326; MetaNetX MNXR95795.
- D-Mannose 6-phosphate <-> D-Fructose 6-phosphate in the cytosol. Mannose-6-Phosphate Isomerase (EC 5.3.1.8), encoded by BN1069_RS20095 or BN1069_RS16505. KEGG R01819; MetaNetX MNXR101382.
- ATP + D-Fructose -> ADP + D-Fructose 6-phosphate + H+ in the cytosol. Hexokinase (D-Fructose:ATP) (EC 2.7.1.1, 2.7.1.4), encoded by BN1069_RS04325. KEGG R00867; MetaNetX MNXR100614.
- H2O + mannotriose (beta-1,4) <-> D-Galactose + Melibiose in the cytosol. Alpha-galactosidase (EC 3.2.1.22), encoded by BN1069_RS18210. MetaNetX MNXR79744.

Subsystem: Fructose and mannose metabolism